A KEGG organism pathway
Organism: Priestia sp. MF3 (Prokaryotes > Bacteria > Bacilli > Priestia)
Genes are placed on KEGG's reference pathway by orthology. The organism may not use every step.
Only part of this genome's gene assignments is listed here.

Reaction sequence 1 (genes listed for only part of it)
1. Ammonia => Carbamoyl phosphate. Reaction R00149.
2. Carbamoyl phosphate + L-Ornithine => L-Citrulline. Carbamoyl phosphate + L-Ornithine <=> Orthophosphate + L-Citrulline (R01398, EC 2.1.3.3). Catalysed by ornithine carbamoyltransferase: argF (ACN5XJ_03515).
3. L-Citrulline + L-Aspartate => N-(L-Arginino)succinate. Reaction R01954.
4. N-(L-Arginino)succinate => L-Arginine + Fumarate. N-(L-Arginino)succinate <=> Fumarate + L-Arginine (R01086, EC 4.3.2.1). Catalysed by argininosuccinate lyase: argH (ACN5XJ_23815).
5. L-Arginine => L-Ornithine + Urea. L-Arginine + H2O <=> L-Ornithine + Urea (R00551, EC 3.5.3.1). Catalysed by arginase: rocF (ACN5XJ_00950), rocF (ACN5XJ_19320).

Further reactions
  N-Acetyl-L-glutamate => N-Acetyl-L-glutamate 5-phosphate. ATP + N-Acetyl-L-glutamate <=> ADP + N-Acetyl-L-glutamate 5-phosphate (R02649, EC 2.7.2.8). Catalysed by acetylglutamate kinase: argB (ACN5XJ_03495).
  N-Acetyl-L-glutamate 5-phosphate => N-Acetyl-L-glutamate 5-semialdehyde. N-Acetyl-L-glutamate 5-semialdehyde + Orthophosphate + NADP+ <=> N-Acetyl-L-glutamate 5-phosphate + NADPH + H+ (R03443, EC 1.2.1.38). Catalysed by N-acetyl-gamma-glutamyl-phosphate reductase: argC (ACN5XJ_03485).
  Ammonia => L-Glutamine. ATP + L-Glutamate + Ammonia <=> ADP + Orthophosphate + L-Glutamine (R00253, EC 6.3.1.2). Catalysed by glutamine synthetase: glnA (ACN5XJ_20335).
  L-Glutamine => Ammonia. L-Glutamine + H2O <=> L-Glutamate + Ammonia (R00256, EC 3.5.1.2). Catalysed by phosphoribosylformylglycinamidine synthase subunit PurQ / glutaminase: purQ (ACN5XJ_01435).
  Urea-1-carboxylate => CO2. Urea-1-carboxylate + H2O <=> 2 CO2 + 2 Ammonia (R00005, EC 3.5.1.54). Catalysed by allophanate hydrolase: atzF (ACN5XJ_04955).
  Urea => Ammonia + HCO3-. Urea + 2 H2O <=> HCO3- + 2 Ammonia (R13420, EC 3.5.1.5). Catalysed by urease subunit alpha: ureC (ACN5XJ_15005); urease subunit beta: ACN5XJ_15010.

The pathway described above: Arginine biosynthesis - Priestia sp. MF3
KEGG pathway prie00220
Class: Metabolism > Amino acid metabolism
